# Mismatch repair - Mycoplasma seminis
KEGG pathway mses03430
Organism: Mycoplasma seminis (Prokaryotes > Bacteria > Mycoplasmatota > Mycoplasma)
Derived from the reference map by orthology, which does not show that the pathway is active here.
Class: Genetic Information Processing > Replication and repair

DNA mismatch repair (MMR) is a highly conserved biological pathway that plays a key role in maintaining genomic stability. MMR corrects DNA mismatches generated during DNA replication, thereby preventing mutations from becoming permanent in dividing cells. MMR also suppresses homologous recombination and was recently shown to play a role in DNA damage signaling. Defects in MMR are associated with genome-wide instability, predisposition to certain types of cancer including HNPCC, resistance to certain chemotherapeutic agents, and abnormalities in meiosis and sterility in mammalian systems. The Escherichia coli MMR pathway has been extensively studied and is well characterized. In E. coli, the mismatch-activated MutS-MutL-ATP complex licenses MutH to incise the nearest unmethylated GATC sequence. UvrD and an exonuclease generate a gap. This gap is filled by pol III and DNA ligase. The GATC sites are then methylated by Dam. Several human MMR proteins have been identified based on their homology to E. coli MMR proteins. These include human homologs of MutS and MutL. Although E. coli MutS and MutL proteins are homodimers, human MutS and MutL homologs are heterodimers. The role of hemimethylated dGATC sites as a signal for strand discrimination is not conserved from E. coli to human. Human MMR is presumed to be nick-directed in vivo, and is thought to discriminate daughter and template strands using a strand-specific nick.

## Genes
* Q8852_01755: UvrD-helicase domain-containing protein [K03657; EC 5.6.2.4]
* Q8852_02110: single-stranded DNA-binding protein [K03111]
* Q8852_02735: single-stranded DNA-binding protein [K03111]
* dnaE (Q8852_02300): DNA polymerase III subunit alpha [K02337; EC 2.7.7.7]
* Q8852_04140: PolC-type DNA polymerase III [K03763; EC 2.7.7.7]
* dnaX (Q8852_00980): DNA polymerase III subunit gamma/tau [K02343; EC 2.7.7.7]
* Q8852_04345: exonuclease domain-containing protein [K02342; EC 2.7.7.7]
* ligA (Q8852_04280): NAD-dependent DNA ligase LigA [K01972; EC 6.5.1.2]
* Q8852_03295: Dam family site-specific DNA-(adenine-N6)-methyltransferase [K06223; EC 2.1.1.72]
